# RNA processing > RNA modification > tRNA methylation > TRM11-TRM112 tRNA guanosine-methyltransferase complex > component TRM112

Organism: Oryza sativa Kitaake
Source: MapMan bin assignment (PLAZA 5.0)

Genes assigned to this bin (1):
- OsKitaake07g234500

Identifier: 16.5.7.5.2
Parent bin: RNA processing > RNA modification > tRNA methylation > TRM11-TRM112 tRNA guanosine-methyltransferase complex
